Protein homeostasis > proteolysis > metallopeptidase activities > M8-class metalloprotease (Leishmanolysin)
Panicum hallii, MapMan bin assignment (PLAZA 5.0)

Identifier: 19.4.5.2
Parent bin: Protein homeostasis > proteolysis > metallopeptidase activities

Genes assigned to this bin (1):
- Pahal.9G101300
